EMBL GEMs Chryseobacterium soldanellicola DSM 17072: Pyrimidine metabolism
Organism: Chryseobacterium soldanellicola DSM 17072
4 reactions and 3 genes.
The model file names no subsystems; reactions are grouped by the subsystem or pathway that their identifiers have in BiGG, VMH, KEGG or MetaCyc, so a group may be only a fragment of its pathway.

reaction | equation | compartment | EC | gene rule | PMID
DCMP deaminase | DCMP + H+ + H2O <-> DUMP + Ammonium | cytosol | 3.5.4.12 | WP_089755461.1 | -
ITP:cytidine 5'-phosphotransferase | Cytidine + ITP -> CMP + H+ + IDP | cytosol | 2.7.1.48 | WP_089756920.1 | -
Pyruvate kinase(5) | H+ + IDP + Phosphoenolpyruvate -> ITP + Pyruvate | cytosol | 2.7.1.40 | WP_089756283.1 | -
Uridine kinase (ITP:Uridine) | ITP + Uridine -> H+ + IDP + UMP | cytosol | 2.7.1.48 | WP_089756920.1 | -

Genes: WP_089755461.1, WP_089756920.1, WP_089756283.1